Pathway: Flagellar assembly - Pseudomonas vanderleydeniana
KEGG pathway pvw02040
Organism: Pseudomonas vanderleydeniana (Prokaryotes > Bacteria > other Gammaproteobacteria > Pseudomonas)
Genes are placed on KEGG's reference pathway by orthology. The organism may not use every step.
Class: Cellular Processes > Cell motility

Genes:
* tcyJ (HU752_002115): cystine ABC transporter substrate-binding protein [K02424]
* motA (HU752_003565): flagellar motor stator protein MotA [K02556]
* motB (HU752_003570): flagellar motor protein MotB [K02557]
* HU752_008980: flagellar basal body rod protein FlgF [K02391]
* flgG (HU752_008985): flagellar basal-body rod protein FlgG [K02392]
* flgH (HU752_008990): flagellar basal body L-ring protein FlgH [K02393]
* HU752_008995: flagellar basal body P-ring protein FlgI [K02394]
* flgJ (HU752_009000): flagellar assembly peptidoglycan hydrolase FlgJ [K02395]
* flgK (HU752_009005): flagellar hook-associated protein FlgK [K02396]
* HU752_009010: flagellar hook-associated protein 3 [K02397]
* HU752_009095: flagellin FliC [K02406]
* fliD (HU752_009105): flagellar filament capping protein FliD [K02407]
* fliS (HU752_009110): flagellar export chaperone FliS [K02422]
* HU752_009115: flagellar protein FliT [K02423]
* HU752_009120: sigma-54 dependent transcriptional regulator [K10941]
* fleR (HU752_009130): sigma-54-dependent response regulator transcription factor FleR [K10943]
* fliE (HU752_009135): flagellar hook-basal body complex protein FliE [K02408]
* fliF (HU752_009140): flagellar M-ring protein FliF [K02409]
* fliG (HU752_009145): flagellar motor switch protein FliG [K02410]
* fliH (HU752_009150): flagellar assembly protein FliH [K02411]
* fliI (HU752_009155): flagellar protein export ATPase FliI [K02412; EC 7.4.2.8]
* fliJ (HU752_009160): flagella biosynthesis chaperone FliJ [K02413]
* HU752_009180: flagellar hook-length control protein FliK [K02414]
* fliL (HU752_009185): flagellar basal body-associated protein FliL [K02415]
* fliM (HU752_009190): flagellar motor switch protein FliM [K02416]
* fliN (HU752_009195): flagellar motor switch protein FliN [K02417]
* fliO (HU752_009200): flagellar biosynthetic protein FliO [K02418]
* fliP (HU752_009205): flagellar type III secretion system pore protein FliP [K02419]
* fliQ (HU752_009210): flagellar biosynthesis protein FliQ [K02420]
* fliR (HU752_009215): flagellar type III secretion system protein FliR [K02421]
* flhB (HU752_009220): flagellar biosynthesis protein FlhB [K02401]
* flhA (HU752_009225): flagellar biosynthesis protein FlhA [K02400]
* HU752_009240: RNA polymerase sigma factor FliA [K02405]
* HU752_009265: flagellar motor protein [K02556]
* motD (HU752_009270): flagellar motor protein MotD [K02557]
* flgG (HU752_022080): flagellar basal-body rod protein FlgG [K02392]
* flgE (HU752_025880): flagellar hook protein FlgE [K02390]
* flgD (HU752_025885): flagellar hook assembly protein FlgD [K02389]
* flgC (HU752_025890): flagellar basal body rod protein FlgC [K02388]
* flgB (HU752_025895): flagellar basal body rod protein FlgB [K02387]
* flgA (HU752_025910): flagellar basal body P-ring formation protein FlgA [K02386]
* flgM (HU752_025915): flagellar biosynthesis anti-sigma factor FlgM [K02398]
* HU752_025920: flagellar protein FlgN [K02399]
* HU752_026870: OmpA family protein [K21218]
* HU752_027920: RNA polymerase factor sigma-54 [K03092]
* rpoD (HU752_029760): RNA polymerase sigma factor RpoD [K03086]
* HU752_031045: transporter substrate-binding domain-containing protein [K02424]
* fliL (HU752_031275): flagellar basal body-associated protein FliL [K02415]

Related pathways:
* Bacterial chemotaxis; Bacterial secretion system
